Pathway: MAPK signaling pathway - fly - Muntiacus reevesi (Reeves' muntjac)
KEGG pathway mree04013
Organism: Muntiacus reevesi (Reeves' muntjac) (Eukaryotes > Animals > Mammals > Artiodactyla)
The steps and any description are KEGG's general ones. This genome's genes are matched to them by orthology.
Class: Environmental Information Processing > Signal transduction

The mitogen-activated protein kinase (MAPK) signaling cascades that are highly conserved from yeast to mammals use protein phosphorylation to convey signals intracellularly, and play a crucial role in mitosis, apoptosis, motility and metabolism. In fruit fly, three major classes of MAPK pathways have been distinguished with little or no redundancy, including extracellular signal-regulated kinase (ERK) / Rolled, c-Jun N-terminal kinase (JNK) / Bsk, and p38 kinase. Signals from growth factors or mitogens are dominantly transduced by the ERK pathway, whereas the JNK and p38 pathways are activated mostly by environmental stresses. The MAPK signaling cascades are typically linked to regulation of gene expression, because transcription factors are often the targets of regulatory phosphorylation events.

Interactions and regulation (reference wiring, genes placed by orthology)
Key: -> activation, -| inhibition, => induced expression, =| repressed expression, --- binding, -+- dissociation, ..> indirect effect, -/- lost interaction, ... state change.
EGFR -> SHC1
SHC1 -> SOS1/SOS2
SOS1/SOS2 -> KRAS
KRAS -> BRAF
BRAF --- YWHAZ group (YWHAZ, YWHAB, YWHAQ, 136148888 [YWHAB_Q_Z], 136154084 [YWHAB_Q_Z])
BRAF phosphorylates MAP2K1
MAP2K1 phosphorylates MAPK1/MAPK3
MAPK1/MAPK3 -| CIC; TLE2 group (TLE2, TLE7, TLE6, TLE3, 136148301 [GRO], 136148383 [GRO]); ETV6 (phosphorylation)
MAPK1/MAPK3 phosphorylates ETS1
ETS1 => PROX1
TLE2 group =| NR2E1
CIC =| NR2E1
ETV6 =| PROX1
RASA1 -| KRAS
ROS1 -> GRB2; PTPN11/136169108 [PTPN11]
GRB2 -> SOS1/SOS2
PTPN11/136169108 [PTPN11] -> GRB2
SPRY2 -| GRB2
SPRY2 -> RASA3
RASA3 -| KRAS
PPP2CA/PPP2CB dephosphorylates KSR2 and BRAF
KSR2 --- YWHAZ group
CNKSR2 -> BRAF
CNKSR2 --- SAMD12/SAMD10
IPO7 -> MAPK1/MAPK3
XPO1 -| ETV6
SIAH1 --- TBL1X/TBL1XR1
SIAH1 -> UBE2D3 group (UBE2D3, UBE2D2, UBE2D1, UBE2D4)
FRK phosphorylates DOK2
SRC phosphorylates DOK2
TEC phosphorylates DOK2
RREB1 -| JUN
JUN => BMP4; PFN1 group (PFN1, PFN4, PFN3, PFN2, 136154447 [PFN]); DUSP10
DUSP10 -| MAPK10/MAPK9/MAPK8 (dephosphorylation)
MAPK10/MAPK9/MAPK8 phosphorylates JUN
MAPK10/MAPK9/MAPK8 -| ETV6 (phosphorylation)
ETV6 =| BMP4; PFN1 group; DUSP10
RAC1 -> MAP3K9
MAP3K9 phosphorylates MAP2K7
MAP2K7 phosphorylates MAPK10/MAPK9/MAPK8
PPM1B -| MAP3K9; MAP3K7 (dephosphorylation)
MAP3K7 phosphorylates MAP2K7 and MAP2K4
MAP2K4 phosphorylates MAPK10/MAPK9/MAPK8
STRN3 group (STRN3, STRN4, STRN, 136167225 [STRN1_3_4]) --- MAPK10/MAPK9/MAPK8; MAP2K7; JUN
CYLD -> TRAF6
TRAF6 --- MAP3K7
TAB2 --- TRAF6; MAP3K7
MAP3K4 phosphorylates MAP2K3
MAP2K3 phosphorylates MAPK13 group (MAPK13, MAPK14, MAPK11, MAPK12)
MAPK13 group phosphorylates ATF2 and MEF2A
MAPK13 group => TBX2 (indirect effect)
ATF2 => DUOX1/DUOX2
MEF2A => SOD2
MAP3K5 phosphorylates MAP2K3
MAP3K7 phosphorylates MAP2K3
MAP3K9 phosphorylates MAP2K3
BMP4 -> BMPR1B
BMPR1B ..> MAPK13 group

Genes
ETS1 (136169560): C-ets-1 [K02678]
SOS1 (136164449): son of sevenless [K03099]
SOS2 (136171844): son of sevenless [K03099]
TRAF6 (136174235): TNF receptor-associated factor 6 [K03175; EC 2.3.2.27]
ETV6 (136172076): ETS translocation variant 6/7 [K03211]
RASA1 (136143839): Ras GTPase-activating protein 1 [K04352]
EGFR (136166522): (RefSeq) epidermal growth factor receptor [K04361; EC 2.7.10.1]
GRB2 (136149081): growth factor receptor-bound protein 2 [K04364]
BRAF (136170752): B-Raf proto-oncogene serine/threonine-protein kinase [K04365; EC 2.7.11.1]
MAP2K1 (136172493): mitogen-activated protein kinase kinase 1 [K04368; EC 2.7.12.2]
MAPK1 (136145840): (RefSeq) mitogen-activated protein kinase 1 isoform X1 [K04371; EC 2.7.11.24]
MAPK3 (136160648): (RefSeq) mitogen-activated protein kinase 3 [K04371; EC 2.7.11.24]
PPP2CA (136156117): (RefSeq) serine/threonine-protein phosphatase 2A catalytic subunit alpha isoform [K04382; EC 3.1.3.16]
PPP2CB (136176603): (RefSeq) serine/threonine-protein phosphatase 2A catalytic subunit beta isoform [K04382; EC 3.1.3.16]
RAC1 (136160297): (RefSeq) ras-related C3 botulinum toxin substrate 1 isoform X1 [K04392]
TAB2 (136165167): TAK1-binding protein 2 [K04404]
MAP3K9 (136171798): mitogen-activated protein kinase kinase kinase 9 [K04417; EC 2.7.11.25]
MAP3K5 (136165208): mitogen-activated protein kinase kinase kinase 5 [K04426; EC 2.7.11.25]
MAP3K7 (136150660): mitogen-activated protein kinase kinase kinase 7 [K04427; EC 2.7.11.25]
MAP3K4 (136165101): mitogen-activated protein kinase kinase kinase 4 [K04428; EC 2.7.11.25]
MAP2K4 (136148887): mitogen-activated protein kinase kinase 4 [K04430; EC 2.7.12.2]
MAP2K7 (136155778): mitogen-activated protein kinase kinase 7 [K04431; EC 2.7.12.2]
MAP2K3 (136149545): mitogen-activated protein kinase kinase 3 [K04432; EC 2.7.12.2]
MAPK10 (136152807): mitogen-activated protein kinase 8/9/10 (c-Jun N-terminal kinase) [K04440; EC 2.7.11.24]
MAPK9 (136155485): mitogen-activated protein kinase 8/9/10 (c-Jun N-terminal kinase) [K04440; EC 2.7.11.24]
MAPK8 (136159918): mitogen-activated protein kinase 8/9/10 (c-Jun N-terminal kinase) [K04440; EC 2.7.11.24]
MAPK13 (136151288): p38 MAP kinase [K04441; EC 2.7.11.24]
MAPK14 (136151773): p38 MAP kinase [K04441; EC 2.7.11.24]
MAPK11 (136160594): p38 MAP kinase [K04441; EC 2.7.11.24]
MAPK12 (136175484): p38 MAP kinase [K04441; EC 2.7.11.24]
JUN (136151139): transcription factor AP-1 [K04448]
ATF2 (136165395): cyclic AMP-dependent transcription factor ATF-2 [K04450]
PPM1B (136164424): protein phosphatase 1B [K04461; EC 3.1.3.16]
136148301: groucho [K04497]
136148383: groucho [K04497]
TLE2 (136155884): groucho [K04497]
TLE7 (136158733): groucho [K04497]
TLE6 (136166956): groucho [K04497]
TLE3 (136171556): groucho [K04497]
SIAH1 (136160960): E3 ubiquitin-protein ligase SIAH1 [K04506; EC 2.3.2.27]
TBL1X (136153367): transducin (beta)-like 1 [K04508]
TBL1XR1 (136173048): transducin (beta)-like 1 [K04508]
SOD2 (136165098): superoxide dismutase, Fe-Mn family [K04564; EC 1.15.1.1]
BMP4 (136171949): bone morphogenetic protein 4 [K04662]
ROS1 (136150749): proto-oncogene tyrosine-protein kinase ROS [K05088; EC 2.7.10.1]
SRC (136159577): tyrosine-protein kinase Src [K05704; EC 2.7.10.2]
PFN1 (136149099): (RefSeq) profilin-1 [K05759]
136154447: profilin-2-like [K05759]
PFN4 (136163877): (RefSeq) profilin-4 isoform X1 [K05759]
PFN3 (136167246): (RefSeq) profilin-3 [K05759]
PFN2 (136173359): (RefSeq) profilin-2 [K05759]
SHC1 (136145023): SHC-transforming protein 1 [K06279]
UBE2D3 (136147789): ubiquitin-conjugating enzyme E2 D [K06689; EC 2.3.2.23]
UBE2D2 (136156174): ubiquitin-conjugating enzyme E2 D [K06689; EC 2.3.2.23]
UBE2D1 (136159941): ubiquitin-conjugating enzyme E2 D [K06689; EC 2.3.2.23]
UBE2D4 (136166530): ubiquitin-conjugating enzyme E2 D [K06689; EC 2.3.2.23]
PTPN11 (136145444): tyrosine-protein phosphatase non-receptor type 11 [K07293; EC 3.1.3.48]
136169108: tyrosine-protein phosphatase non-receptor type 11 [K07293; EC 3.1.3.48]
TEC (136152944): tyrosine-protein kinase Tec [K07364; EC 2.7.10.2]
KRAS (136171512): GTPase KRas [K07827]
NR2E1 (136150707): nuclear receptor subfamily 2 group E member 1 [K08545]
CYLD (136160971): ubiquitin carboxyl-terminal hydrolase CYLD [K08601; EC 3.4.19.12]
FRK (136150681): fyn-related kinase [K08892; EC 2.7.10.2]
MEF2A (136146876): MADS-box transcription enhancer factor 2A [K09260]
TBX2 (136150040): T-box protein 2 [K10176]
RASA3 (136144098): Ras GTPase-activating protein 3 [K12380]
DUOX1 (136171578): dual oxidase [K13411; EC 1.6.3.1, 1.11.1.-]
DUOX2 (136171579): dual oxidase [K13411; EC 1.6.3.1, 1.11.1.-]
BMPR1B (136147856): bone morphogenetic protein receptor type-1B [K13578; EC 2.7.11.30]
XPO1 (136164304): exportin-1 [K14290]
YWHAZ (136145166): (RefSeq) 14-3-3 protein zeta/delta [K16197]
136148888: 14-3-3 protein theta [K16197]
136154084: 14-3-3 protein theta-like isoform X1 [K16197]
YWHAB (136159628): (RefSeq) 14-3-3 protein beta/alpha [K16197]
YWHAQ (136163828): (RefSeq) 14-3-3 protein theta isoform X1 [K16197]
SPRY2 (136144179): protein sprouty homolog 2 [K17383]
CNKSR2 (136154246): connector enhancer of kinase suppressor of Ras 2 [K17536]
STRN3 (136146850): striatin 1/3/4 [K17608]
STRN4 (136161481): striatin 1/3/4 [K17608]
STRN (136164468): striatin 1/3/4 [K17608]
136167225: striatin 1/3/4 [K17608]
KSR2 (136145848): kinase suppressor of Ras 2 [K18529; EC 2.7.11.1]
RREB1 (136151291): ras-responsive element-binding protein 1 [K20210]
PROX1 (136168583): prospero homeobox 1 [K20211]
DUSP10 (136170002): dual specificity protein phosphatase 10 [K20216; EC 3.1.3.16, 3.1.3.48]
IPO7 (136174001): importin-7 [K20223]
CIC (136161372): capicua transcriptional repressor [K20225]
DOK2 (136176415): docking protein 2 [K20234]
SAMD12 (136145008): sterile alpha motif domain-containing protein 10/12 [K28209]
SAMD10 (136159412): sterile alpha motif domain-containing protein 10/12 [K28209]
